Nucleotide excision repair - Priestia koreensis
KEGG pathway pks03420
Organism: Priestia koreensis (Prokaryotes > Bacteria > Bacilli > Priestia)
Derived from the reference map by orthology, which does not show that the pathway is active here.
Class: Genetic Information Processing > Replication and repair

[Genes]
mfd (IE339_00365): transcription-repair coupling factor [K03723; EC 5.6.2.4]
uvrA (IE339_22060): excinuclease ABC subunit UvrA [K03701]
uvrB (IE339_22065): excinuclease ABC subunit UvrB [K03702]
uvrC (IE339_20195): excinuclease ABC subunit UvrC [K03703]
pcrA (IE339_01575): DNA helicase PcrA [K03657; EC 5.6.2.4]
IE339_04145: ATP-dependent helicase [K03657; EC 5.6.2.4]
IE339_05945: AAA family ATPase [K03657; EC 5.6.2.4]
IE339_23160: AAA family ATPase [K03657; EC 5.6.2.4]
polA (IE339_20375): DNA polymerase I [K02335; EC 2.7.7.7]
ligA (IE339_01580): NAD-dependent DNA ligase LigA [K01972; EC 6.5.1.2]
